L-phenylalanine biosynthesis in Photobacterium gaetbulicola Gung47

Class: Amino-acid biosynthesis. Proteins placed by automatic annotation (unreviewed entries).

Sub-pathway: phenylpyruvate from prephenate
Step 1 of 1: prephenate dehydratase (EC 4.2.1.51); chorismate mutase (EC 5.4.99.5). Genes: H744_2c0873 (A0A0C5WK92)
  prephenate + H(+) = 3-phenylpyruvate + CO2 + H2O [RHEA:21648]
  chorismate = prephenate [RHEA:13897]
